# Amino acid metabolism > biosynthesis > aspartate family > aspartate-derived amino acids > lysine > hydroxy-tetrahydrodihydrodipicolinate synthase

Organism: Elaeis guineensis
Source: MapMan bin assignment (PLAZA 5.0)

Genes assigned to this bin (3):
- p5.00_sc00002_p0399
- p5.00_sc00002_p0400
- p5.00_sc00016_p0068

Identifier: 4.1.2.2.3.1
Parent bin: Amino acid metabolism > biosynthesis > aspartate family > aspartate-derived amino acids > lysine
